# Glycolysis / Gluconeogenesis - Acetobacterium wieringae
KEGG pathway awi00010
Organism: Acetobacterium wieringae (Prokaryotes > Bacteria > Clostridia > Acetobacterium)
Genes are placed on KEGG's reference pathway by orthology. The organism may not use every step.
Only part of this genome's gene assignments is listed here.
Class: Metabolism > Carbohydrate metabolism

Glycolysis is the process of converting glucose into pyruvate and generating small amounts of ATP (energy) and NADH (reducing power). It is a central pathway that produces important precursor metabolites: six-carbon compounds of glucose-6P and fructose-6P and three-carbon compounds of glycerone-P, glyceraldehyde-3P, glycerate-3P, phosphoenolpyruvate, and pyruvate. Acetyl-CoA, another important precursor metabolite, is produced by oxidative decarboxylation of pyruvate. When the enzyme genes of this pathway are examined in completely sequenced genomes, the reaction steps of three-carbon compounds from glycerone-P to pyruvate form a conserved core module, which is found in almost all organisms and which sometimes contains operon structures in bacterial genomes. Gluconeogenesis is a synthesis pathway of glucose from noncarbohydrate precursors. It is essentially a reversal of glycolysis with minor variations of alternative paths.

## Glycolysis (Embden-Meyerhof pathway), glucose => pyruvate (module M00001, complete in this genome)
1. alpha-D-Glucose => alpha-D-Glucose 6-phosphate. ATP + alpha-D-Glucose <=> ADP + alpha-D-Glucose 6-phosphate (R01786, EC 2.7.1.2). Catalysed by glucokinase: CHL1_002254.
2. alpha-D-Glucose 6-phosphate <=> D-Fructose 6-phosphate (R13199, EC 5.3.1.9). Catalysed by glucose-6-phosphate isomerase: CHL1_001089.
3. D-Fructose 6-phosphate => D-Fructose 1,6-bisphosphate. ATP + D-Fructose 6-phosphate <=> ADP + D-Fructose 1,6-bisphosphate (R00756, EC 2.7.1.11). Catalysed by 6-phosphofructokinase 1: CHL1_002573; ATP-dependent phosphofructokinase / diphosphate-dependent phosphofructokinase: CHL1_002939.
4. D-Fructose 1,6-bisphosphate <=> Glycerone phosphate + D-Glyceraldehyde 3-phosphate (R01068, EC 4.1.2.13). Catalysed by fructose-bisphosphate aldolase, class I: CHL1_003483; fructose-bisphosphate aldolase, class II: CHL1_001983, fba (CHL1_002665).
5. Glycerone phosphate <=> D-Glyceraldehyde 3-phosphate. D-Glyceraldehyde 3-phosphate <=> Glycerone phosphate (R01015, EC 5.3.1.1). Catalysed by triosephosphate isomerase (TIM): tpiA (CHL1_001081).
6. D-Glyceraldehyde 3-phosphate <=> 3-Phospho-D-glyceroyl phosphate. D-Glyceraldehyde 3-phosphate + Orthophosphate + NAD+ <=> 3-Phospho-D-glyceroyl phosphate + NADH + H+ (R01061, EC 1.2.1.12, 1.2.1.59). Catalysed by glyceraldehyde 3-phosphate dehydrogenase (phosphorylating): gap (CHL1_001079); glyceraldehyde-3-phosphate dehydrogenase (NAD(P)+) (phosphorylating): CHL1_003360. Alternatively: D-Glyceraldehyde 3-phosphate + Orthophosphate + NADP+ <=> 3-Phospho-D-glyceroyl phosphate + NADPH + H+ (R01063, EC 1.2.1.59). Catalysed by glyceraldehyde-3-phosphate dehydrogenase (NAD(P)+) (phosphorylating): CHL1_003360.
7. 3-Phospho-D-glyceroyl phosphate <=> 3-Phospho-D-glycerate. ATP + 3-Phospho-D-glycerate <=> ADP + 3-Phospho-D-glyceroyl phosphate (R01512, EC 2.7.2.3). Catalysed by phosphoglycerate kinase: CHL1_001080, CHL1_003358.
8. 3-Phospho-D-glycerate <=> 2-Phospho-D-glycerate. 2-Phospho-D-glycerate <=> 3-Phospho-D-glycerate (R01518, EC 5.4.2.12). Catalysed by 2,3-bisphosphoglycerate-independent phosphoglycerate mutase: gpmI (CHL1_001082).
9. 2-Phospho-D-glycerate <=> Phosphoenolpyruvate. 2-Phospho-D-glycerate <=> Phosphoenolpyruvate + H2O (R00658, EC 4.2.1.11). Catalysed by enolase 1/2/3: eno (CHL1_003089).
10. Phosphoenolpyruvate => Pyruvate. ATP + Pyruvate <=> ADP + Phosphoenolpyruvate (R00200, EC 2.7.1.40). Catalysed by pyruvate kinase: pyk (CHL1_002572).

## Pyruvate oxidation, pyruvate => acetyl-CoA (module M00307, complete in this genome)
1. Pyruvate + Thiamin diphosphate => 2-(alpha-Hydroxyethyl)thiamine diphosphate. Pyruvate + Thiamin diphosphate <=> 2-(alpha-Hydroxyethyl)thiamine diphosphate + CO2 (R00014, EC 1.2.4.1). Catalysed by pyruvate dehydrogenase E1 component subunit beta: CHL1_003363.
2. 2-(alpha-Hydroxyethyl)thiamine diphosphate + Enzyme N6-(lipoyl)lysine <=> [Dihydrolipoyllysine-residue acetyltransferase] S-acetyldihydrolipoyllysine + Thiamin diphosphate (R03270, EC 1.2.4.1). Catalysed by pyruvate dehydrogenase E1 component subunit beta: CHL1_003363.
3. [Dihydrolipoyllysine-residue acetyltransferase] S-acetyldihydrolipoyllysine <=> Acetyl-CoA + Enzyme N6-(dihydrolipoyl)lysine. Acetyl-CoA + Enzyme N6-(dihydrolipoyl)lysine <=> CoA + [Dihydrolipoyllysine-residue acetyltransferase] S-acetyldihydrolipoyllysine (R02569, EC 2.3.1.12). Catalysed by pyruvate dehydrogenase E2 component (dihydrolipoyllysine-residue acetyltransferase): CHL1_000134, CHL1_000530, CHL1_000531, CHL1_000752, CHL1_002596, CHL1_003362.
* Alternative to steps 1-3: Pyruvate => Acetyl-CoA. Pyruvate + CoA + NAD+ <=> Acetyl-CoA + CO2 + NADH + H+ (R00209, EC 1.2.1.104). Catalysed by pyruvate dehydrogenase E1 component subunit beta: CHL1_003363; dihydrolipoyl dehydrogenase: lpdA (CHL1_000133), lpdA (CHL1_000753), lpdA (CHL1_001694), lpdA (CHL1_002595), lpdA (CHL1_003361); pyruvate dehydrogenase E2 component (dihydrolipoyllysine-residue acetyltransferase): CHL1_000134, CHL1_000530, CHL1_000531, CHL1_000752, CHL1_002596, CHL1_003362. Alternatively: 2 Reduced ferredoxin + Acetyl-CoA + CO2 + 2 H+ <=> 2 Oxidized ferredoxin + Pyruvate + CoA (R01196, EC 1.2.7.1, 1.2.7.11). Catalysed by pyruvate ferredoxin oxidoreductase alpha subunit: porA (CHL1_002290); pyruvate ferredoxin oxidoreductase beta subunit: CHL1_002291; pyruvate ferredoxin oxidoreductase delta subunit: CHL1_002289; pyruvate ferredoxin oxidoreductase gamma subunit: CHL1_002288; 2-oxoglutarate/2-oxoacid ferredoxin oxidoreductase subunit alpha: CHL1_003101; 2-oxoglutarate/2-oxoacid ferredoxin oxidoreductase subunit beta: CHL1_003102; pyruvate-ferredoxin/flavodoxin oxidoreductase: nifJ (CHL1_001098). Alternatively: Pyruvate + CoA + Oxidized flavodoxin <=> Acetyl-CoA + CO2 + Reduced flavodoxin (R10866, EC 1.2.8.1). Catalysed by pyruvate-ferredoxin/flavodoxin oxidoreductase: nifJ.
4. Enzyme N6-(dihydrolipoyl)lysine <=> Enzyme N6-(lipoyl)lysine. Enzyme N6-(dihydrolipoyl)lysine + NAD+ <=> Enzyme N6-(lipoyl)lysine + NADH + H+ (R07618, EC 1.8.1.4). Catalysed by dihydrolipoyl dehydrogenase: lpdA.

## Further reactions
* D-Fructose 1,6-bisphosphate => D-Fructose 6-phosphate. D-Fructose 1,6-bisphosphate + H2O <=> D-Fructose 6-phosphate + Orthophosphate (R00762, EC 3.1.3.11). Catalysed by fructose-1,6-bisphosphatase III: CHL1_002951.
* beta-D-Glucose => beta-D-Glucose 6-phosphate. ATP + beta-D-Glucose <=> ADP + beta-D-Glucose 6-phosphate (R01600, EC 2.7.1.2). Catalysed by glucokinase: CHL1_002254.
* alpha-D-Glucose 6-phosphate <=> beta-D-Glucose 6-phosphate (R02739, EC 5.3.1.9). Catalysed by glucose-6-phosphate isomerase: CHL1_001089.
* alpha-D-Glucose 6-phosphate <=> beta-D-Fructose 6-phosphate (R02740, EC 5.3.1.9). Catalysed by glucose-6-phosphate isomerase: CHL1_001089.
* D-Fructose 6-phosphate <=> D-Fructose 1,6-bisphosphate. Diphosphate + D-Fructose 6-phosphate <=> Orthophosphate + D-Fructose 1,6-bisphosphate (R00764, EC 2.7.1.90). Catalysed by ATP-dependent phosphofructokinase / diphosphate-dependent phosphofructokinase: CHL1_002939.
* Pyruvate <=> Phosphoenolpyruvate. ATP + Pyruvate + Orthophosphate <=> AMP + Phosphoenolpyruvate + Diphosphate (R00206, EC 2.7.9.1). Catalysed by pyruvate, orthophosphate dikinase: ppdK (CHL1_002495).
* Ethanol <=> Acetaldehyde. Ethanol + NAD+ <=> Acetaldehyde + NADH + H+ (R00754, EC 1.1.1.1). Catalysed by alcohol dehydrogenase: CHL1_000991, CHL1_003032.
* D-Glucose 1-phosphate <=> alpha-D-Glucose 6-phosphate (R00959, EC 5.4.2.2). Catalysed by phosphoglucomutase: CHL1_000201.

## Modules complete in this genome
* Glycolysis, core module involving three-carbon compounds (M00002)
* Glycolysis (Embden-Meyerhof pathway), glucose => pyruvate (M00001)
* Pyruvate oxidation, pyruvate => acetyl-CoA (M00307)
